Organism: Metarhizium robertsii ARSEF 23. Proteins placed by automatic annotation (unreviewed entries).

Sub-pathway: phenylpyruvate from prephenate
Step 1 of 1: prephenate dehydratase (EC 4.2.1.51). Genes: MAA_03530 (E9EU31)
  prephenate + H(+) = 3-phenylpyruvate + CO2 + H2O [RHEA:21648]

Pathway: L-phenylalanine biosynthesis (amino-acid biosynthesis) in Metarhizium robertsii ARSEF 23.
